MapMan bin: transport > metal;protein > degradation
Species: Chlamydomonas reinhardtii
Database: MapMan bin assignment (MapMan 3, JGI v5.5)
Parent bin: transport > metal;protein
Child terms with annotated genes: transport > metal;protein > degradation > metalloprotease (1)

transport > metal;protein > degradation > metalloprotease (1):
- CHLRE_16g652100v5 (uncharacterized protein)
